L-arabinose degradation via L-ribulose in Saccharibacillus brassicae

Class: Carbohydrate degradation. Proteins placed by automatic annotation (unreviewed entries).

Sub-pathway: D-xylulose 5-phosphate from L-arabinose (bacterial route)
Step 1 of 3: L-arabinose isomerase (EC 5.3.1.4). Genes: araA (FFV09_10295, A0A4Y6UYW8)
  beta-L-arabinopyranose = L-ribulose [RHEA:14821]
